Organism: Sesamum indicum

Inferred computationally, by protein orthology, from the curated rice pathway; names of forms and residue numbers follow that pathway's proteins.

Steps:

(1) ent-isokaurene biosynthesis
ent-copalyl diphosphate → diphosphate + ent-isokaurene
Takes place in: plastid stroma
Catalyst: SIN_1014202, ent-isokaurene synthase activity
Where:
  ent-copalyl diphosphate = 5beta,9alpha,10alpha-labda-8(20),13-dien-15-yl diphosphate

Genes (1): SIN_1014202

Pathway: Oryzalide A biosynthesis
Plant Reactome R-SIN-9610720; GO: diterpene phytoalexin biosynthetic process (GO:0051502)

Part of: Secondary metabolism